Pathway: Galactose metabolism - Allobaculum mucilyticum
KEGG pathway amuo00052
Organism: Allobaculum mucilyticum (Prokaryotes > Bacteria > other Bacillota > Allobaculum)
Genes are placed on KEGG's reference pathway by orthology. The organism may not use every step.
Class: Metabolism > Carbohydrate metabolism

## Galactose degradation, Leloir pathway, galactose => alpha-D-glucose-1P (module M00632, complete in this genome)
Step 1: D-Galactose <=> alpha-D-Galactose (R10619, EC 5.1.3.3). Catalysed by aldose 1-epimerase: KWG62_11765.
Step 2: alpha-D-Galactose => alpha-D-Galactose 1-phosphate. ATP + alpha-D-Galactose <=> ADP + alpha-D-Galactose 1-phosphate (R01092, EC 2.7.1.6). Catalysed by galactokinase: KWG62_11595.
Step 3: alpha-D-Galactose 1-phosphate + UDP-glucose <=> UDP-alpha-D-galactose + D-Glucose 1-phosphate. UDP-glucose + alpha-D-Galactose 1-phosphate <=> D-Glucose 1-phosphate + UDP-alpha-D-galactose (R00955, EC 2.7.7.12). Catalysed by UDPglucose--hexose-1-phosphate uridylyltransferase: galT (KWG62_05540).
Step 4: UDP-alpha-D-galactose <=> UDP-glucose. UDP-glucose <=> UDP-alpha-D-galactose (R00291, EC 5.1.3.2). Catalysed by UDP-glucose 4-epimerase: galE (KWG62_05535).

## Further reactions
- UDP-alpha-D-galactose <=> UDP-alpha-D-galactofuranose (R00505, EC 5.4.99.9). Catalysed by UDP-galactopyranose mutase: glf (KWG62_06390).
- D-Tagatose 6-phosphate <=> D-Tagatose 1,6-bisphosphate. D-Tagatose 6-phosphate + ATP <=> D-Tagatose 1,6-bisphosphate + ADP (R03236, EC 2.7.1.11). Catalysed by 6-phosphofructokinase 1: pfkA (KWG62_08975); ATP-dependent phosphofructokinase / diphosphate-dependent phosphofructokinase: KWG62_01685.
- D-Tagatose 1,6-bisphosphate <=> Glycerone phosphate + D-Glyceraldehyde 3-phosphate (R01069, EC 4.1.2.40). Catalysed by D-tagatose-1,6-bisphosphate aldolase subunit GatZ/KbaZ: KWG62_03945.
- D-Tagatose 6-phosphate <=> D-Tagatose 1,6-bisphosphate. CTP + D-Tagatose 6-phosphate <=> CDP + D-Tagatose 1,6-bisphosphate (R03237, EC 2.7.1.11). Catalysed by 6-phosphofructokinase 1: pfkA.
- D-Tagatose 6-phosphate <=> D-Tagatose 1,6-bisphosphate. UTP + D-Tagatose 6-phosphate <=> UDP + D-Tagatose 1,6-bisphosphate (R03238, EC 2.7.1.11). Catalysed by 6-phosphofructokinase 1: pfkA.
- D-Tagatose 6-phosphate <=> D-Tagatose 1,6-bisphosphate. ITP + D-Tagatose 6-phosphate <=> IDP + D-Tagatose 1,6-bisphosphate (R03239, EC 2.7.1.11). Catalysed by 6-phosphofructokinase 1: pfkA.
- Lactose => alpha-D-Glucose + D-Galactose. Lactose + H2O <=> alpha-D-Glucose + D-Galactose (R01678, EC 3.2.1.23). Catalysed by beta-galactosidase: KWG62_04725, KWG62_06825, KWG62_07165, KWG62_08245, KWG62_11345, KWG62_11760.
- alpha-D-Glucose <=> alpha-D-Glucose 6-phosphate. ATP + alpha-D-Glucose <=> ADP + alpha-D-Glucose 6-phosphate (R01786, EC 2.7.1.2). Catalysed by glucokinase: KWG62_01920.
- Galactan => D-Galactose. Galactan + H2O <=> D-Galactose + Galactan (R01105, EC 3.2.1.23). Catalysed by beta-galactosidase: KWG62_04725, KWG62_06825, KWG62_07165, KWG62_08245, KWG62_11345, KWG62_11760.
- alpha-D-Galactosyl-(1->3)-1D-myo-inositol <=> D-Galactose + myo-Inositol. alpha-D-Galactosyl-(1->3)-1D-myo-inositol + H2O <=> myo-Inositol + D-Galactose (R01194, EC 3.2.1.22). Catalysed by alpha-galactosidase: KWG62_11435.
- Raffinose => Sucrose. Raffinose + H2O <=> D-Galactose + Sucrose (R01103, EC 3.2.1.22). Catalysed by alpha-galactosidase: KWG62_11435.
- Sucrose => D-Glucose + D-Fructose. Sucrose + H2O <=> D-Fructose + D-Glucose (R00801, EC 3.2.1.10, 3.2.1.26). Catalysed by oligo-1,6-glucosidase: KWG62_09655; beta-fructofuranosidase: KWG62_04015.
- Raffinose => Melibiose. Raffinose + H2O <=> Melibiose + D-Fructose (R02410, EC 3.2.1.26). Catalysed by beta-fructofuranosidase: KWG62_04015.
- Melibiose => D-Galactose + D-Glucose. Melibiose + H2O <=> D-Galactose + D-Glucose (R01101, EC 3.2.1.22). Catalysed by alpha-galactosidase: KWG62_11435.
- Stachyose => D-Galactose + Raffinose. Stachyose + H2O <=> Raffinose + D-Galactose (R03634, EC 3.2.1.22). Catalysed by alpha-galactosidase: KWG62_11435.
- Stachyose => D-Gal alpha 1->6D-Gal alpha 1->6D-Glucose. Stachyose + H2O <=> D-Gal alpha 1->6D-Gal alpha 1->6D-Glucose + D-Fructose (R03635, EC 3.2.1.26). Catalysed by beta-fructofuranosidase: KWG62_04015.
- D-Gal alpha 1->6D-Gal alpha 1->6D-Glucose => Melibiose + D-Galactose. D-Gal alpha 1->6D-Gal alpha 1->6D-Glucose + H2O <=> D-Galactose + Melibiose (R05549, EC 3.2.1.22). Catalysed by alpha-galactosidase: KWG62_11435.
- D-Glucose 1-phosphate <=> UDP-glucose. UTP + D-Glucose 1-phosphate <=> Diphosphate + UDP-glucose (R00289, EC 2.7.7.9). Catalysed by UTP--glucose-1-phosphate uridylyltransferase: galU (KWG62_06430).
- D-Glucose 1-phosphate <=> alpha-D-Glucose 6-phosphate (R00959, EC 5.4.2.2). Catalysed by phosphoglucomutase: KWG62_11295.
- 3-beta-D-Galactosyl-sn-glycerol <=> Glycerol + D-Galactose. 3-beta-D-Galactosyl-sn-glycerol + H2O <=> D-Galactose + Glycerol (R01104, EC 3.2.1.22). Catalysed by alpha-galactosidase: KWG62_11435.
- Epimelibiose <=> D-Mannose + D-Galactose. Epimelibiose + H2O <=> D-Mannose + D-Galactose (R01329, EC 3.2.1.22). Catalysed by alpha-galactosidase: KWG62_11435.
- Melibiitol <=> D-Sorbitol + D-Galactose. Melibiitol + H2O <=> D-Sorbitol + D-Galactose (R02926, EC 3.2.1.22). Catalysed by alpha-galactosidase: KWG62_11435.
- N-Acetyl-D-galactosamine => N-Acetyl-D-galactosamine 6-phosphate. N-Acetyl-D-galactosamine + Protein N(pi)-phospho-L-histidine <=> N-Acetyl-D-galactosamine 6-phosphate + Protein histidine (R08366, EC 2.7.1.-). Catalysed by N-acetylgalactosamine PTS system EIIA component: KWG62_02120; N-acetylgalactosamine PTS system EIIB component: KWG62_02030; N-acetylgalactosamine PTS system EIIC component: KWG62_02025; N-acetylgalactosamine PTS system EIID component: KWG62_02020.
- D-Galactosamine 6-phosphate => D-Tagatose 6-phosphate. D-Galactosamine 6-phosphate + H2O <=> D-Tagatose 6-phosphate + Ammonia (R08365, EC 3.5.99.-). Catalysed by D-galactosamine 6-phosphate deaminase/isomerase: KWG62_02125.
- D-Galactosamine => D-Galactosamine 6-phosphate. D-Galactosamine + Protein N(pi)-phospho-L-histidine <=> D-Galactosamine 6-phosphate + Protein histidine (R08367, EC 2.7.1.-). Catalysed by N-acetylgalactosamine PTS system EIIA component: KWG62_02120.

## Modules complete in this genome
- Galactose degradation, Leloir pathway, galactose => alpha-D-glucose-1P (M00632)
- UDP-Gal biosynthesis, Gal => UDP-Gal (M00554)
- UDP-Galf biosynthesis, UDP-Glc => UDP-Galf (M01004)
